# Redox homeostasis > ascorbate-based redox regulation > ascorbate metabolism > L-galactose biosynthesis pathway

Organism: Asparagus officinalis
Source: MapMan bin assignment (PLAZA 5.0)

Redox homeostasis > ascorbate-based redox regulation > ascorbate metabolism > L-galactose biosynthesis pathway > phosphomannose isomerase (PMI) (2):
evm.TU.AsparagusV1_01.2979.V1.1, evm.TU.AsparagusV1_06.1118.V1.1

Redox homeostasis > ascorbate-based redox regulation > ascorbate metabolism > L-galactose biosynthesis pathway > phosphomannomutase (PMM) (2):
- evm.TU.AsparagusV1_01.901.V1.1
- evm.TU.AsparagusV1_07.2166.V1.1

Redox homeostasis > ascorbate-based redox regulation > ascorbate metabolism > L-galactose biosynthesis pathway > GDP-D-mannose pyrophosphorylase (VTC1) (2):
evm.TU.AsparagusV1_05.290.V1.1, evm.TU.AsparagusV1_08.3645.V1.1

Redox homeostasis > ascorbate-based redox regulation > ascorbate metabolism > L-galactose biosynthesis pathway > GDP-D-mannose-epimerase (GME) (2):
- evm.TU.AsparagusV1_03.553.V1.1
- evm.TU.AsparagusV1_07.3224.V1.1

Redox homeostasis > ascorbate-based redox regulation > ascorbate metabolism > L-galactose biosynthesis pathway > GDP-L-galactose phosphorylase (VTC2/5) (2):
evm.TU.AsparagusV1_01.1290.V1.1, evm.TU.AsparagusV1_06.1678.V1.1

Redox homeostasis > ascorbate-based redox regulation > ascorbate metabolism > L-galactose biosynthesis pathway > L-galactose-1-phosphate phosphatase (VTC4) (1):
evm.TU.AsparagusV1_03.2598.V1.1

Redox homeostasis > ascorbate-based redox regulation > ascorbate metabolism > L-galactose biosynthesis pathway > L-galactose dehydrogenase (GalDH) (1):
evm.TU.AsparagusV1_03.2364.V1.1

Redox homeostasis > ascorbate-based redox regulation > ascorbate metabolism > L-galactose biosynthesis pathway > L-galactono-1,4-lactone dehydrogenase (GLDH) (1):
evm.TU.AsparagusV1_Unassigned.173.V1.1

Identifier: 10.5.6.1
Parent bin: Redox homeostasis > ascorbate-based redox regulation > ascorbate metabolism
Child terms with annotated genes: Redox homeostasis > ascorbate-based redox regulation > ascorbate metabolism > L-galactose biosynthesis pathway > phosphomannose isomerase (PMI) (2); Redox homeostasis > ascorbate-based redox regulation > ascorbate metabolism > L-galactose biosynthesis pathway > phosphomannomutase (PMM) (2); Redox homeostasis > ascorbate-based redox regulation > ascorbate metabolism > L-galactose biosynthesis pathway > GDP-D-mannose pyrophosphorylase (VTC1) (2); Redox homeostasis > ascorbate-based redox regulation > ascorbate metabolism > L-galactose biosynthesis pathway > GDP-D-mannose-epimerase (GME) (2); Redox homeostasis > ascorbate-based redox regulation > ascorbate metabolism > L-galactose biosynthesis pathway > GDP-L-galactose phosphorylase (VTC2/5) (2); Redox homeostasis > ascorbate-based redox regulation > ascorbate metabolism > L-galactose biosynthesis pathway > L-galactose-1-phosphate phosphatase (VTC4) (1); Redox homeostasis > ascorbate-based redox regulation > ascorbate metabolism > L-galactose biosynthesis pathway > L-galactose dehydrogenase (GalDH) (1); Redox homeostasis > ascorbate-based redox regulation > ascorbate metabolism > L-galactose biosynthesis pathway > L-galactono-1,4-lactone dehydrogenase (GLDH) (1)
